# Histidine metabolism - Polynucleobacter wuianus
KEGG pathway pwu00340
Organism: Polynucleobacter wuianus (Prokaryotes > Bacteria > Betaproteobacteria > Polynucleobacter)
Projected from a reference pathway through KEGG orthologs, so not all of it need apply to this organism.
Class: Metabolism > Amino acid metabolism

Histidine biosynthesis, PRPP => histidine (module M00026, complete in this genome)
Step 1: 5-Phospho-alpha-D-ribose 1-diphosphate <=> 1-(5-Phospho-D-ribosyl)-ATP. 1-(5-Phospho-D-ribosyl)-ATP + Diphosphate <=> ATP + 5-Phospho-alpha-D-ribose 1-diphosphate (R01071, EC 2.4.2.17). Catalysed by ATP phosphoribosyltransferase: A8O14_00570; ATP phosphoribosyltransferase regulatory subunit: A8O14_03980.
Step 2: 1-(5-Phospho-D-ribosyl)-ATP => Phosphoribosyl-AMP. 1-(5-Phospho-D-ribosyl)-ATP + H2O <=> Phosphoribosyl-AMP + Diphosphate (R04035, EC 3.6.1.31). Catalysed by phosphoribosyl-ATP pyrophosphohydrolase: A8O14_00610.
Step 3: Phosphoribosyl-AMP => 5-(5-Phospho-D-ribosylaminoformimino)-1-(5-phosphoribosyl)-imidazole-4-carboxamide. Phosphoribosyl-AMP + H2O <=> 5-(5-Phospho-D-ribosylaminoformimino)-1-(5-phosphoribosyl)-imidazole-4-carboxamide (R04037, EC 3.5.4.19). Catalysed by phosphoribosyl-AMP cyclohydrolase: A8O14_00605.
Step 4: 5-(5-Phospho-D-ribosylaminoformimino)-1-(5-phosphoribosyl)-imidazole-4-carboxamide <=> N-(5'-Phospho-D-1'-ribulosylformimino)-5-amino-1-(5''-phospho-D-ribosyl)-4-imidazolecarboxamide (R04640, EC 5.3.1.16). Catalysed by phosphoribosylformimino-5-aminoimidazole carboxamide ribotide isomerase: A8O14_00595.
Step 5: N-(5'-Phospho-D-1'-ribulosylformimino)-5-amino-1-(5''-phospho-D-ribosyl)-4-imidazolecarboxamide => D-erythro-1-(Imidazol-4-yl)glycerol 3-phosphate. N-(5'-Phospho-D-1'-ribulosylformimino)-5-amino-1-(5''-phospho-D-ribosyl)-4-imidazolecarboxamide + L-Glutamine <=> D-erythro-1-(Imidazol-4-yl)glycerol 3-phosphate + 1-(5'-Phosphoribosyl)-5-amino-4-imidazolecarboxamide + L-Glutamate (R04558, EC 4.3.2.10). Catalysed by imidazole glycerol-phosphate synthase subunit HisF: A8O14_00600; imidazole glycerol-phosphate synthase subunit HisH: A8O14_00590.
Step 6: D-erythro-1-(Imidazol-4-yl)glycerol 3-phosphate => 3-(Imidazol-4-yl)-2-oxopropyl phosphate. D-erythro-1-(Imidazol-4-yl)glycerol 3-phosphate <=> 3-(Imidazol-4-yl)-2-oxopropyl phosphate + H2O (R03457, EC 4.2.1.19). Catalysed by imidazoleglycerol-phosphate dehydratase: A8O14_00585.
Step 7: 3-(Imidazol-4-yl)-2-oxopropyl phosphate <=> L-Histidinol phosphate. L-Histidinol phosphate + 2-Oxoglutarate <=> 3-(Imidazol-4-yl)-2-oxopropyl phosphate + L-Glutamate (R03243, EC 2.6.1.9). Catalysed by histidinol-phosphate aminotransferase: A8O14_00580, A8O14_07765.
Step 8: L-Histidinol phosphate => L-Histidinol. L-Histidinol phosphate + H2O <=> L-Histidinol + Orthophosphate (R03013, EC 3.1.3.15). Catalysed by histidinol-phosphatase: A8O14_09800.
Step 9: L-Histidinol => L-Histidinal. L-Histidinol + NAD+ <=> L-Histidinal + NADH + H+ (R03012, EC 1.1.1.23). Catalysed by histidinol dehydrogenase: A8O14_00575.
Step 10: L-Histidinal => L-Histidine. L-Histidinal + H2O + NAD+ <=> L-Histidine + NADH + H+ (R01163, EC 1.1.1.23). Catalysed by histidinol dehydrogenase: A8O14_00575.

Further reactions
L-Glutamate + L-Cysteine => gamma-L-Glutamyl-L-cysteine. ATP + L-Glutamate + L-Cysteine <=> ADP + Orthophosphate + gamma-L-Glutamyl-L-cysteine (R00894, EC 6.3.2.2). Catalysed by glutamate---cysteine ligase: A8O14_10890.
L-Histidine => Hercynine. L-Histidine + 3 S-Adenosyl-L-methionine + H+ <=> Hercynine + 3 S-Adenosyl-L-homocysteine (R01169, EC 2.1.1.44). Catalysed by L-histidine Nalpha-methyltransferase: A8O14_09370.

Modules complete in this genome
Histidine biosynthesis, PRPP => histidine (M00026)
